# Photosynthesis > photophosphorylation > cyclic electron flow

Organism: Asparagus officinalis
Source: MapMan bin assignment (PLAZA 5.0)

Photosynthesis > photophosphorylation > cyclic electron flow > PGR5-PGRL1 complex (3):
- evm.TU.AsparagusV1_04.187.V1.1
- evm.TU.AsparagusV1_04.2244.V1.1
- evm.TU.AsparagusV1_07.2016.V1.1

Identifier: 1.1.6
Parent bin: Photosynthesis > photophosphorylation
Child terms with annotated genes: Photosynthesis > photophosphorylation > cyclic electron flow > PGR5-PGRL1 complex (3)
